L-lysine degradation via saccharopine pathway in Pseudoduganella rivuli

Class: Amino-acid degradation. Proteins placed by automatic annotation (unreviewed entries).

Sub-pathway: glutaryl-CoA from L-lysine
Step 6 of 6: dihydrolipoyllysine-residue succinyltransferase (EC 2.3.1.61). Genes: odhB (GJ700_24455, A0A7X2IRV9)
  N(6)-[(R)-dihydrolipoyl]-L-lysyl-[protein] + succinyl-CoA = N(6)-[(R)-S(8)-succinyldihydrolipoyl]-L-lysyl-[protein] + CoA [RHEA:15213]
